# Solute transport > porins

Organism: Beta vulgaris subsp. vulgaris
Source: MapMan bin assignment (MapMan store resource 534)

Solute transport > porins > voltage-gated anion channel (VDAC) (5):
bv9_222990_oeiz, bv6_154570_sjpf, bv2_040400_wwnp, bv6_128150_iand, bv8_198650_okeh

Solute transport > porins > outer membrane porin (OEP21) (1):
- bv1_014190_cjgn

Solute transport > porins > outer membrane porin (OEP23) (1):
bv9_202540_dedp

Solute transport > porins > outer membrane porin (OEP24) (2):
bv1_013290_ixow, bv6_137620_xasp

Solute transport > porins > outer membrane porin (OEP37) (1):
- bv3_059290_kmdw

Solute transport > porins > outer membrane porin (OEP40) (2):
bv5_106220_qwtf bv3_060330_ipeq

Identifier: 24.4
Parent bin: Solute transport
Child terms with annotated genes: Solute transport > porins > voltage-gated anion channel (VDAC) (5); Solute transport > porins > outer membrane porin (OEP21) (1); Solute transport > porins > outer membrane porin (OEP23) (1); Solute transport > porins > outer membrane porin (OEP24) (2); Solute transport > porins > outer membrane porin (OEP37) (1); Solute transport > porins > outer membrane porin (OEP40) (2)
